3-deoxy-D-manno-octulosonate biosynthesis in Pseudomonas saponiphila

Class: Carbohydrate biosynthesis. Proteins placed by automatic annotation (unreviewed entries).

Sub-pathway: 3-deoxy-D-manno-octulosonate from D-ribulose 5-phosphate
Step 2 of 3: 3-deoxy-8-phosphooctulonate synthase (EC 2.5.1.55). Genes: kdsA (SAMN05216178_5977, A0A1H4XGF6)
  D-arabinose 5-phosphate + phosphoenolpyruvate + H2O = 3-deoxy-alpha-D-manno-2-octulosonate-8-phosphate + phosphate [RHEA:14053]
